Organism: Algoriphagus lacus. Proteins placed by automatic annotation (unreviewed entries).

Member: dTDP-4-dehydrorhamnose 3,5-epimerase (EC 5.1.3.13). Genes: rfbC (D0X99_01625, A0A418PWF7)
  dTDP-4-dehydro-6-deoxy-alpha-D-glucose = dTDP-4-dehydro-beta-L-rhamnose [RHEA:16969]
Member: dTDP-4-dehydrorhamnose reductase (EC 1.1.1.133). Genes: D0X99_14230 (A0A418PPH7)
  dTDP-beta-L-rhamnose + NADP(+) = dTDP-4-dehydro-beta-L-rhamnose + NADPH + H(+) [RHEA:21796]

Pathway: dTDP-L-rhamnose biosynthesis (carbohydrate biosynthesis) in Algoriphagus lacus.
